Peroxisome - Borrelia venezuelensis
KEGG pathway bvw04146
Organism: Borrelia venezuelensis (Prokaryotes > Bacteria > Spirochaetota > Borrelia)
Genes are placed on KEGG's reference pathway by orthology. The organism may not use every step.
Class: Cellular Processes > Transport and catabolism

Peroxisomes are essential organelles that play a key role in redox signalling and lipid homeostasis. They contribute to many crucial metabolic processes such as fatty acid oxidation, biosynthesis of ether lipids and free radical detoxification. The biogenesis of peroxisomes starts with the early peroxins PEX3, PEX16 and PEX19 and proceeds via several steps. The import of membrane proteins into peroxisomes needs PEX19 for recognition, targeting and insertion via docking at PEX3. Matrix proteins in the cytosol are recognized by peroxisomal targeting signals (PTS) and transported to the docking complex at the peroxisomal membrane. Peroxisomes' deficiencies lead to severe and often fatal inherited peroxisomal disorders (PD). PDs are usually classified in two groups. The first group is disorders of peroxisome biogenesis which include Zellweger syndrome, and the second group is single peroxisomal enzyme deficiencies.

[Genes]
bvRMA01_000135: AMP-binding protein [K01897; EC 6.2.1.3]
bvRMA01_000593: AMP-binding protein [K01897; EC 6.2.1.3]
mvk (bvRMA01_000692): mevalonate kinase [K00869; EC 2.7.1.36]
bvRMA01_000148: superoxide dismutase [K04564; EC 1.15.1.1]
